Glutamate binding, activation of AMPA receptors and synaptic plasticity

Organism: Mus musculus
Source: Reactome R-MMU-399721; GO: chemical synaptic transmission (GO:0007268)

Inferred computationally, by protein orthology, from the curated human pathway; names of forms and residue numbers follow that pathway's proteins.

Evidence (PubMed): 16713244, 19217372, 16904750

Part of: Neurotransmitter receptors and postsynaptic signal transmission
Sub-pathways:
- Trafficking of AMPA receptors
- Activation of AMPA receptors

Members (sub-pathways included) (30): Akap5, Ap2a1, Ap2a2, Ap2b1, Ap2m1, Ap2s1, Cacng2, Cacng3, Cacng4, Cacng8, Camk2a, Camk2b, Camk2d, Camk2g, Dlg1, Dlg4, Epb41l1, Gria1, Gria2, Gria4, Grip1, Grip2, Mdm2, Myo6, Nsf, Pick1, Prkca, Prkcb, Prkcg, Tspan7